Protein lipoylation via endogenous pathway in Nocardioides soli

Class: Protein modification. Proteins placed by automatic annotation (unreviewed entries).

Sub-pathway: protein N(6)-(lipoyl)lysine from octanoyl-[acyl-carrier-protein]
Step 1 of 2: lipoyl(octanoyl) transferase (EC 2.3.1.181). Genes: lipB (FHU40_004098, A0A7W4VYR8)
  octanoyl-[ACP] + L-lysyl-[protein] = N(6)-octanoyl-L-lysyl-[protein] + holo-[ACP] + H(+) [RHEA:17665]
Step 2 of 2: lipoyl synthase (EC 2.8.1.8). Genes: lipA (FHU40_004086, A0A7W4VZK8)
  [[Fe-S] cluster scaffold protein carrying a second [4Fe-4S](2+) cluster] + N(6)-octanoyl-L-lysyl-[protein] + 2 oxidized [2Fe-2S]-[ferredoxin] + 2 S-adenosyl-L-methionine + 4 H(+) = [[Fe-S] cluster scaffold protein] + N(6)-[(R)-dihydrolipoyl]-L-lysyl-[protein] + 4 Fe(3+) + 2 hydrogen sulfide + 2 5'-deoxyadenosine + 2 L-methionine + 2 reduced [2Fe-2S]-[ferredoxin] [RHEA:16585]
